Organism: Pararhodobacter aggregans. Proteins placed by automatic annotation (unreviewed entries).

Sub-pathway: L-histidine from 5-phospho-alpha-D-ribose 1-diphosphate
Step 1 of 9: ATP phosphoribosyltransferase (EC 2.4.2.17). Genes: DDE23_12945 (A0A2T7UR86)
  1-(5-phospho-beta-D-ribosyl)-ATP + diphosphate = 5-phospho-alpha-D-ribose 1-diphosphate + ATP [RHEA:18473]
Step 2 of 9: phosphoribosyl-ATP diphosphatase (EC 3.6.1.31). Genes: hisE (DDE23_23520, A0A2T7UJY7)
  1-(5-phospho-beta-D-ribosyl)-ATP + H2O = 1-(5-phospho-beta-D-ribosyl)-5'-AMP + diphosphate + H(+) [RHEA:22828]
Step 3 of 9: phosphoribosyl-AMP cyclohydrolase (EC 3.5.4.19); phosphoribosyl-ATP diphosphatase (EC 3.6.1.31). Genes: hisI (DDE23_15060, A0A2T7UP56)
  1-(5-phospho-beta-D-ribosyl)-5'-AMP + H2O = 1-(5-phospho-beta-D-ribosyl)-5-[(5-phospho-beta-D-ribosylamino)methylideneamino]imidazole-4-carboxamide [RHEA:20049]
  1-(5-phospho-beta-D-ribosyl)-ATP + H2O = 1-(5-phospho-beta-D-ribosyl)-5'-AMP + diphosphate + H(+) [RHEA:22828]
Step 4 of 9: 1-(5-phosphoribosyl)-5-[(5-phosphoribosylamino)methylideneamino]imidazole-4-carboxamide isomerase (EC 5.3.1.16). Genes: hisA (DDE23_00200, A0A2T7UW51)
  1-(5-phospho-beta-D-ribosyl)-5-[(5-phospho-beta-D-ribosylamino)methylideneamino]imidazole-4-carboxamide = 5-[(5-phospho-1-deoxy-D-ribulos-1-ylimino)methylamino]-1-(5-phospho-beta-D-ribosyl)imidazole-4-carboxamide [RHEA:15469]
Step 5 of 9: imidazole glycerol-phosphate synthase (EC 4.3.2.10). Genes: hisF (DDE23_23525, A0A2T7UJZ1)
  5-[(5-phospho-1-deoxy-D-ribulos-1-ylimino)methylamino]-1-(5-phospho-beta-D-ribosyl)imidazole-4-carboxamide + L-glutamine = D-erythro-1-(imidazol-4-yl)glycerol 3-phosphate + 5-amino-1-(5-phospho-beta-D-ribosyl)imidazole-4-carboxamide + L-glutamate + H(+) [RHEA:24793]
Step 5 of 9: imidazole glycerol-phosphate synthase (EC 4.3.2.10); glutaminase (EC 3.5.1.2). Genes: hisH (DDE23_22125, A0A2T7UKQ1)
  5-[(5-phospho-1-deoxy-D-ribulos-1-ylimino)methylamino]-1-(5-phospho-beta-D-ribosyl)imidazole-4-carboxamide + L-glutamine = D-erythro-1-(imidazol-4-yl)glycerol 3-phosphate + 5-amino-1-(5-phospho-beta-D-ribosyl)imidazole-4-carboxamide + L-glutamate + H(+) [RHEA:24793]
  L-glutamine + H2O = L-glutamate + NH4(+) [RHEA:15889]
Step 6 of 9: imidazoleglycerol-phosphate dehydratase (EC 4.2.1.19). Genes: hisB (DDE23_22120, A0A2T7UKS4)
  D-erythro-1-(imidazol-4-yl)glycerol 3-phosphate = 3-(imidazol-4-yl)-2-oxopropyl phosphate + H2O [RHEA:11040]
Step 7 of 9: histidinol-phosphate transaminase (EC 2.6.1.9). Genes: hisC (DDE23_09850, A0A2T7USV0), hisC (DDE23_02810, A0A2T7UXQ2)
  L-histidinol phosphate + 2-oxoglutarate = 3-(imidazol-4-yl)-2-oxopropyl phosphate + L-glutamate [RHEA:23744]
Step 9 of 9: histidinol dehydrogenase (EC 1.1.1.23). Genes: hisD (DDE23_00835, A0A2T7UW25)
  L-histidinol + 2 NAD(+) + H2O = L-histidine + 2 NADH + 3 H(+) [RHEA:20641]

Pathway: L-histidine biosynthesis (amino-acid biosynthesis) in Pararhodobacter aggregans.
